# Serratia fonticola MS5

Carbohydrate-active enzymes of this genome, by CAZy family (locus or protein name [GenBank protein]).
Taxonomy ID: 47917
Lineage: cellular organisms; Bacteria; Pseudomonadati; Pseudomonadota; Gammaproteobacteria; Enterobacterales; Yersiniaceae; Serratia
Glycoside Hydrolases (GH) in 61 proteins; GlycosylTransferases (GT) in 44 proteins; Polysaccharide Lyases (PL) in 5 proteins; Carbohydrate Esterases (CE) in 3 proteins; Carbohydrate-Binding Modules (CBM) in 10 proteins

GH1
  FD644_14275 [QCR61450.1]
  FD644_23770 [QCR63173.1]
  FD644_01260 [QCR59054.1]
  FD644_03620 [QCR59486.1]
  FD644_01945 (AscB) [QCR59183.1]
  FD644_13330 [QCR61289.1]
GH2
  FD644_15745 [QCR61721.1]
  FD644_12230 [QCR61087.1]
  FD644_12215 (EbgA) [QCR61084.1]
GH3
  FD644_14035 [QCR61408.1]
  FD644_07775 [QCR63721.1]
  FD644_03735 [QCR59508.1]
  FD644_08950 (BglX) [QCR60472.1]
  FD644_12070 (NagZ) [QCR61056.1]
GH4
  FD644_24095 [QCR63892.1]
  FD644_17385 [QCR62017.1]
  FD644_25645 [QCR63525.1]
GH8
  FD644_02045 (BcsZ) [QCR63685.1]
  FD644_09290 [QCR60537.1]
GH13
  FD644_17040 [QCR61960.1]
  FD644_03740 (TreC) [QCR59509.1]
  FD644_09000 (AmyA) [QCR60482.1]
  FD644_01200 [QCR59043.1]
GH16
  FD644_06460 [QCR60016.1]
GH18
  FD644_15195 [QCR61621.1]
GH20
  FD644_08295 [QCR60351.1]
  FD644_03760 [QCR59513.1]
GH23
  FD644_22585 (MltC) [QCR62965.1]
  FD644_23445 [QCR63108.1]
  FD644_04585 (SltY) [QCR63694.1]
  FD644_20640 (MltF) [QCR62607.1]
  FD644_12565 [QCR61147.1]
GH23+CBM50+CBM50
  FD644_06095 (MltD) [QCR59947.1]
GH24
  FD644_23910 [QCR63200.1]
  FD644_12695 [QCR61173.1]
  FD644_05955 [QCR59925.1]
GH28
  FD644_13760 [QCR61363.1]
  FD644_03905 [QCR59542.1]
GH31
  FD644_21060 [QCR62685.1]
  FD644_20365 [QCR62553.1]
GH32
  FD644_09340 [QCR60545.1]
GH36
  FD644_01245 [QCR59051.1]
GH38
  FD644_04260 (MngB) [QCR59610.1]
GH73
  FD644_16645 (FlgJ) [QCR61886.1]
GH77
  FD644_25850 (MalQ) [QCR63565.1]
GH102
  FD644_21505 (MltA) [QCR62766.1]
GH103
  FD644_15350 [QCR61651.1]
GH105
  FD644_15700 [QCR61713.1]
GH123
  FD644_14305 [QCR61456.1]
GH130
  FD644_17045 [QCR61961.1]
GH171
  FD644_07765 [QCR60253.1]
GH186
  FD644_11795 [QCR61003.1]
GHnc
  FD644_22860 [QCR63011.1]
  FD644_23085 [QCR63045.1]
  FD644_12005 (MltG) [QCR61043.1]
GT2
  FD644_16115 [QCR61791.1]
  FD644_20340 [QCR62549.1]
  FD644_09920 [QCR60656.1]
  FD644_12875 (ArnC) [QCR61209.1]
  FD644_02035 (BcsA) [QCR59199.1]
  FD644_11800 (MdoH) [QCR61004.1]
  FD644_00460 [QCR58908.1]
  FD644_09270 (BcsA) [QCR60535.1]
  FD644_00500 [QCR58916.1]
GT4
  FD644_00485 [QCR58913.1]
  FD644_00450 [QCR58906.1]
  FD644_09830 [QCR60638.1]
  FD644_09825 [QCR60637.1]
  FD644_09835 [QCR60639.1]
  FD644_00480 [QCR58912.1]
GT5
  FD644_25900 (GlgA) [QCR63574.1]
GT9
  FD644_00465 [QCR58909.1]
  FD644_00490 [QCR58914.1]
  FD644_00475 (RfaQ) [QCR58911.1]
  FD644_00440 (RfaF) [QCR58904.1]
  FD644_00445 (RfaC) [QCR58905.1]
  FD644_11150 (RfaQ) [QCR60887.1]
GT19
  FD644_21315 (LpxB) [QCR62731.1]
GT26
  FD644_02160 (RffM) [QCR59223.1]
GT28
  FD644_05005 (MurG) [QCR59748.1]
GT30
  FD644_00495 [QCR58915.1]
GT35
  FD644_25855 (MalP) [QCR63566.1]
  FD644_25895 [QCR63573.1]
GT51
  FD644_21425 (PbpC) [QCR62752.1]
  FD644_25755 (MrcA) [QCR63546.1]
  FD644_24260 (MtgA) [QCR63264.1]
  FD644_22215 (MrcB) [QCR62894.1]
GT56
  FD644_02150 [QCR59221.1]
GT83
  FD644_12890 (ArnT) [QCR61211.1]
GT84+GH189+GH94
  FD644_18565 [QCR62226.1]
GT99+GT102+GT103
  FD644_09935 [QCR60659.1]
GT108
  FD644_17050 [QCR61962.1]
GT119
  FD644_05000 (FtsW) [QCR59747.1]
  FD644_08060 (MrdB) [QCR60311.1]
GT120
  FD644_02155 (WzyE) [QCR59222.1]
GT121
  FD644_00455 [QCR58907.1]
  FD644_11145 [QCR60886.1]
PL9
  FD644_18795 [QCR62271.1]
PL17
  FD644_11500 [QCR60950.1]
PL22
  FD644_18805 [QCR62273.1]
PL38
  FD644_11505 [QCR63750.1]
  FD644_11530 [QCR60955.1]
CE9
  FD644_26160 (fragment) [QCR63622.1]
  FD644_08210 (NagA) [QCR60335.1]
CE11
  FD644_05035 (LpxC) [QCR59754.1]
CBM34+GH13
  FD644_06870 (MalZ) [QCR60094.1]
CBM41+CBM48+GH13
  FD644_17985 (PulA) [QCR62125.1]
CBM48+GH13
  FD644_25910 (GlgX) [QCR63576.1]
  FD644_25915 (GlgB) [QCR63577.1]
CBM50
  FD644_15485 (MepM) [QCR61675.1]
  FD644_16275 (LysM) [QCR61821.1]
  FD644_05560 (NlpD) [QCR59855.1]
CBM50+CBM50
  FD644_03185 (AmiB) [QCR59404.1]